AGORA2 Turicibacter sanguinis ERR2230131: Reactions with no subsystem
Organism: Turicibacter sanguinis ERR2230131
10 reactions and 10 genes.

- ADP [cytosol] + 4 H+ [extracellular space] + phosphate [cytosol] → ATP [cytosol] + H2O [cytosol] + 3 H+ [cytosol]. ATP synthase (four protons for one ATP) (EC 3.6.3.14), encoded by unknown gene and ERR2230131.contigs.RAST.CDS.713 and ERR2230131.contigs.RAST.CDS.715 and unknown genes and ERR2230131.contigs.RAST.CDS.714 and unknown gene and ERR2230131.contigs.RAST.CDS.717 and ERR2230131.contigs.RAST.CDS.716.
- 2 H+ [cytosol] + 0.5 O2 [cytosol] + Ubiquinol-8 [cytosol] → H2O [cytosol] + 2 H+ [extracellular space] + Ubiquinone-8 [cytosol]. cytochrome oxidase bd (ubiquinol-8: 2 protons) (EC 1.10.3.14), encoded by unknown genes and ERR2230131.contigs.RAST.CDS.1153.
- H+ + NADH + Ubiquinone-8 → NAD+ + Ubiquinol-8 in the cytosol. NADH dehydrogenase (ubiquinone-8 ) (EC 1.6.5.3), encoded by ERR2230131.contigs.RAST.CDS.2303.
- 2-Demethylmenaquinone 8 + H+ + NADH → 2-Demethylmenaquinol 8 + NAD+ in the cytosol. NADH dehydrogenase (demethylmenaquinone-8 & 0 protons) (EC 1.6.5.3), encoded by ERR2230131.contigs.RAST.CDS.2303.
- 2 H+ [cytosol] + Nitrate [cytosol] + Ubiquinol-8 [cytosol] → H2O [cytosol] + 2 H+ [extracellular space] + Nitrite [cytosol] + Ubiquinone-8 [cytosol]. Nitrate reductase (Ubiquinol-8) (EC 1.7.99.4), encoded by ERR2230131.contigs.RAST.CDS.1163.
- 5 H+ + 3 NADH + Nitrite → 2 H2O + 3 NAD+ + Ammonium in the cytosol. nitrite Reductase (NADH) (EC 1.7.1.15), encoded by ERR2230131.contigs.RAST.CDS.1164 or ERR2230131.contigs.RAST.CDS.1165 or (ERR2230131.contigs.RAST.CDS.1163 and unknown genes.
- 5 H+ + 3 NADPH + Nitrite → 2 H2O + 3 NADP+ + Ammonium in the cytosol. Nitrite reductase (NADP) (EC 1.7.1.4), encoded by ERR2230131.contigs.RAST.CDS.1164 or ERR2230131.contigs.RAST.CDS.1165.
- H+ + Menaquinone 8 + NADH → Menaquinol 8 + NAD+ in the cytosol. NADH dehydrogenase (menaquinone-8 & 0 protons) (EC 1.6.5.3), encoded by ERR2230131.contigs.RAST.CDS.2303.
- 2 H+ [cytosol] + Menaquinol 8 [cytosol] + Nitrate [cytosol] → H2O [cytosol] + 2 H+ [extracellular space] + Menaquinone 8 [cytosol] + Nitrite [cytosol]. Nitrate reductase (Menaquinol-8) (EC 1.7.99.4), encoded by ERR2230131.contigs.RAST.CDS.1163.
- 0.0030965 10-Formyltetrahydrofolate + 0.0030965 2-Demethylmenaquinone 8 + 0.0030965 5-Methyltetrahydrofolate + 0.0030965 acyl carrier protein + 0.025011 Peptidoglycan polymer (n subunits) + 0.0030965 Adenosylcobalamin + 0.42793 L-alanine + 0.0030965 S-Adenosyl-L-methionine + 0.2467 L-arginine + 0.20083 L-asparagine + 0.20083 L-aspartate + 40.1102 ATP + 0.0030965 calcium(2+) + 0.0030965 Chloride + 0.010648 cardiolipin (tetraoctadecanoyl, n-C18:0) + 0.010648 cardiolipin (14-methyl-hexadecanoyl, anteiso-C17) + 0.010648 cardiolipin (15-methyl-hexadecanoyl, iso-C17) + 0.0030965 CoA + 0.0030965 Co2+ + 0.084104 CTP + 0.0030965 Cu2+ + 0.076147 L-cysteine + 0.021125 dATP + 0.010921 dCTP + 0.010921 dGTP + DNA replication + 0.021125 dTTP + 0.0030965 FAD + 0.0030965 Fe2+ + 0.0030965 Fe3+ + 0.21909 L-glutamine + 0.21909 L-glutamate + 0.50987 Glycine + 0.001806 glycerol teichoic acid (n=45), linked, unsubstituted + 0.001806 glycerol teichoic acid (n=45), linked, D-ala substituted + 0.001806 glycerol teichoic acid (n=45), linked, glucose substituted + 0.0030965 Reduced glutathione + 0.13541 GTP + 35.5403 H2O + 0.079264 L-histidine + 0.2418 L-isoleucine + 0.0030965 potassium + 0.37539 L-leucine + 0.28544 L-lysine + 0.1278 L-methionine + 0.0030965 magnesium + 0.0030965 Mn2+ + 0.0030965 Menaquinone 8 + 0.0030965 NAD+ + 0.0030965 NADP+ + 0.010648 phosphatidylethanolamine (dioctadecanoyl, n-C18:0) + 0.010648 Phosphatidylethanolamine (14-methyl-hexadecanoyl, anteiso-C17) + 0.010648 Phosphatidylethanolamine (15-methyl-hexadecanoyl, iso-C17) + 0.010648 Phosphatidylglycerol (dioctadecanoyl, n-C18:0) + 0.010648 Phosphatidylglycerol (14-methyl-hexadecanoyl, anteiso-C17) + 0.010648 Phosphatidylglycerol (15-methyl-hexadecanoyl, iso-C17) + 0.15452 L-phenylalanine + 0.0030965 Protoheme + 0.18435 L-proline + Protein biosynthesis + 0.0030965 Putrescine + 0.0030965 Pyridoxal 5-phosphate + 0.0030965 Ubiquinone-8 + 0.0030965 Riboflavin + RNA transcription + 0.17946 L-serine + 0.0030965 Siroheme + 0.0030965 sulfate + 0.0030965 Spermidine + 0.001885 minor teichoic acid (acetylgalactosamine glucose phosphate, n=30) + 0.0030965 5,6,7,8-Tetrahydrofolate + 0.0030965 Thiamine diphosphate + 0.21107 L-threonine + 0.047202 L-tryptophan + 0.12068 L-tyrosine + 0.025011 Undecaprenyl diphosphate + 0.090832 UTP + 0.35223 L-valine + 0.0030965 Zinc → 0.025011 Peptidoglycan polymer (n-1 subunits) + 40 ADP + 0.0030965 apoprotein + Produced biomass + 0.0030965 Cobinamide + 0.0030965 5,6-Dimethylbenzimidazole + 40 H+ + 39.9969 phosphate + 0.48461 Diphosphate in the cytosol. bio1, no gene assigned.

Genes: ERR2230131.contigs.RAST.CDS.713, ERR2230131.contigs.RAST.CDS.715, ERR2230131.contigs.RAST.CDS.714, ERR2230131.contigs.RAST.CDS.717, ERR2230131.contigs.RAST.CDS.716, ERR2230131.contigs.RAST.CDS.1153, ERR2230131.contigs.RAST.CDS.2303, ERR2230131.contigs.RAST.CDS.1163, ERR2230131.contigs.RAST.CDS.1164, ERR2230131.contigs.RAST.CDS.1165